Organism: Davidia involucrata
Source: MapMan bin assignment (PLAZA 5.0)

Genes assigned to this bin (1):
- Dinv37360

MapMan bin: RNA processing > messenger ribonucleoparticle (mRNP) export > mRNP remodeling > ATP-dependent helicase (DBP5/LOS4)
Identifier: 16.10.3.1
Parent bin: RNA processing > messenger ribonucleoparticle (mRNP) export > mRNP remodeling
